1-deoxy-D-xylulose 5-phosphate biosynthesis in Brenneria salicis ATCC 15712 = DSM 30166

Class: Metabolic intermediate biosynthesis. Proteins placed by automatic annotation (unreviewed entries).

Sub-pathway: 1-deoxy-D-xylulose 5-phosphate from D-glyceraldehyde 3-phosphate and pyruvate
Step 1 of 1: 1-deoxy-D-xylulose-5-phosphate synthase (EC 2.2.1.7). Genes: dxs (DES54_101237, A0A366IBL9)
  D-glyceraldehyde 3-phosphate + pyruvate + H(+) = 1-deoxy-D-xylulose 5-phosphate + CO2 [RHEA:12605]
